Solute transport > carrier-mediated transport > CPA superfamily > CPA-2 family
Brassica napus, MapMan bin assignment (PLAZA 5.0)

Identifier: 24.2.8.2
Parent bin: Solute transport > carrier-mediated transport > CPA superfamily
Child terms with annotated genes: Solute transport > carrier-mediated transport > CPA superfamily > CPA-2 family > proton:monovalent cation antiporter (CHX) (79); Solute transport > carrier-mediated transport > CPA superfamily > CPA-2 family > proton:potassium cation antiporter (KEA) (21)

Solute transport > carrier-mediated transport > CPA superfamily > CPA-2 family > proton:monovalent cation antiporter (CHX) (79):
C05p06250, C08p50880, A07p06020, A10p15810, C09p50340, A04p24600, C08p50160, C04p61490, A03p00140, A04p21880, C02p13340, C03p48980, A06p21700, C02p36590, C03p00290, A08p21990, C04p40900, A05p08420, A09p46680, C08p02750, A08p35830, A02p07690, A03p48660, C07p09180, C08p29000,
A07p21790, A09p14150, C03p12590, A09p10430, A03p12210, A01p15030, A10p18120, A09p65990, C03p19880, BNapus_Darmor_BZH_scaffold_38p00240, A06p05210, A04p05910, C01p18890, A01p26710, C03p14320, C01p34100, A06p12340, A04p14710, C04p48600, C08p50150, A04p21370, A04p07290, C04p61500, C03p80420, A07p44470,
C09p12370, A10p04350, C06p21620, C06p53280, A06p05200, A02p22780, A03p54670, C07p46770, A03p10930, C04p38820, C07p53010, C03p69580, C04p10420, A03p16900, C05p06260, A03p40280, C03p67370, C04p59150, A08p31360, C09p53690, C08p17460, A04p24610, A09p66000, C05p14600, C04p57320,
A04p23030, C05p03950, C09p17060, A06p26870

Solute transport > carrier-mediated transport > CPA superfamily > CPA-2 family > proton:potassium cation antiporter (KEA) (21):
- C05p00270
- A07p01090
- A03p67810
- A10p25950
- C09p33100
- C04p28360
- A07p01190
- A07p01210
- A09p26080
- A02p01210
- C08p42500
- A10p00230
- A07p01110
- A09p59210
- C07p02250
- C02p05380
- C08p53870
- C09p65030
- A07p01080
- A10p00260
- C05p00260
